One subsystem of AGORA2 Comamonas testosteroni CNB 2, a genome-scale metabolic model of Comamonas testosteroni CNB 2, version 2.01: 34 reactions and 24 genes.

1. R07384
   CMP + 2 proton + Plasmenylethanolamine <-> 1-Alkenyl-2-acylglycerol + CDP-ethanolamine(1-)  (cytosol)
   Genes: g.2973.peg.3638
   MetaNetX MNXR17268

2. Ethanolamine ammonia-lyase, EC 4.3.1.7
   Ethanolamine -> Acetaldehyde + Ammonium  (cytosol)
   Genes: g.2973.peg.4195
   Rhea 15316; KEGG R00749; MetaNetX MNXR97968

3. glucosamine-1-phosphate N-acetyltransferase, EC 2.3.1.157
   Acetyl-CoA + D-Glucosamine 1-phosphate -> N-Acetyl-D-glucosamine 1-phosphate + Coenzyme A + proton  (cytosol)
   Genes: 688245.4.679_5_4.peg
   MetaNetX MNXR2417

4. glutamine synthetase (uaaAgld), EC 6.3.1.2
   ATP + Ammonium + Undecaprenyl-diphospho-N-acetylmuramoyl-(N-acetylglucosamine)-L-alanyl-D-glutamyl-L-lysyl-D-alanyl-D-alanine -> ADP + proton + hydrogenphosphate + Undecaprenyl-diphospho-N-acetylmuramoyl-(N-acetylglucosamine)-L-alanyl-D-glutaminyl-L-lysyl-D-alanyl-D-alanine  (cytosol)
   Genes: g.2973.peg.2887
   MetaNetX MNXR83019

5. Hexadecanoyl(palmitoyl)-glycerol-3-phosphate O-acyltransferase
   Glycerol 3-phosphate + fa6coa,Iso-C16:0 CoA Isohexadecanoyl-CoA <-> 1-hexadecanoyl-sn-glycerol 3-phosphate + Coenzyme A  (cytosol)
   Genes: g.2973.peg.1080 and g.2973.peg.854
   MetaNetX MNXR80496

6. phosphoglucosamine mutase, EC 5.4.2.10
   D-Glucosamine 1-phosphate <-> D-Glucosamine 6-phosphate  (cytosol)
   Genes: 688245.4.3412_3.peg or 688245.4.856_3.peg
   MetaNetX MNXR4183

7. Stearoyl-glycerol-3-phosphate O-acyltransferase
   Glycerol 3-phosphate + Stearoyl-CoA (n-C18:0CoA) -> 1-octadecanoyl-sn-glycerol 3-phosphate + Coenzyme A  (cytosol)
   Genes: g.2973.peg.854 and g.2973.peg.1080
   MetaNetX MNXR92341

8. Tetradecanoyl-CoA(myristoyl)-glycerol-3-phosphate O-acyltransferase
   Glycerol 3-phosphate + Tetradecanoyl-CoA (n-C14:0CoA) <-> 1-tetradecanoyl-sn-glycerol 3-phosphate + Coenzyme A  (cytosol)
   Genes: g.2973.peg.1080 and g.2973.peg.854
   MetaNetX MNXR28660

9. DTDP-4-Dehydrorhamnose 3, 5-Epimerase, EC 5.1.3.13
   dTDP-4-dehydro-6-deoxy-alpha-D-glucose(2-) -> dTDP-4-dehydro-6-deoxy-L-mannose(2-)  (cytosol)
   Genes: g.2973.peg.2184 or g.2973.peg.3780
   MetaNetX MNXR74752

10. myristoyl-lipoteichoic acid synthesis (n=24), linked, N-acetylglucosamine substituted, EC 2.7.8.-
   Myristoyllipoteichoic acid (n=24), linked, unsubstituted + 24 UDP-N-acetyl-alpha-D-glucosamine(2-) <-> 24 proton + Myristoyllipoteichoic acid (n=24), linked, N-acetyl-D-glucosamine + 24 UDP  (cytosol)
   Genes: g.2973.peg.3786
   MetaNetX MNXR67455

11. palmitoyl-lipoteichoic acid synthesis (n=24), linked, N-acetylglucosamine substituted, EC 2.7.8.-
   Palmitoyllipoteichoic acid (n=24), linked, unsubstituted + 24 UDP-N-acetyl-alpha-D-glucosamine(2-) <-> 24 proton + Palmitoyllipoteichoic acid (n=24), linked, N-acetyl-D-glucosamine + 24 UDP  (cytosol)
   Genes: g.2973.peg.3786
   MetaNetX MNXR67454

12. stearoyl-lipoteichoic acid synthesis (n=24), linked, N-acetylglucosamine substituted, EC 2.7.8.-
   Stearoyllipoteichoic acid (n=24), linked, unsubstituted + 24 UDP-N-acetyl-alpha-D-glucosamine(2-) <-> 24 proton + Stearoyllipoteichoic acid (n=24), linked, N-acetyl-D-glucosamine + 24 UDP  (cytosol)
   Genes: g.2973.peg.3786
   MetaNetX MNXR67456

13. anteisopentadecanoyl-lipoteichoic acid synthesis (n=24), linked, N-acetylglucosamine substituted, EC 2.7.8.-
   Anteisopentadecanoyllipoteichoic acid (n=24), linked, unsubstituted + 24 UDP-N-acetyl-alpha-D-glucosamine(2-) <-> Anteisopentadecanoyllipoteichoic acid (n=24), linked, N-acetyl-D-glucosamine + 24 proton + 24 UDP  (cytosol)
   Genes: g.2973.peg.3786
   MetaNetX MNXR67461

14. anteisoheptadecanoyl-lipoteichoic acid synthesis (n=24), linked, N-acetylglucosamine substituted, EC 2.7.8.-
   Anteisoheptadecanoyllipoteichoic acid (n=24), linked, unsubstituted + 24 UDP-N-acetyl-alpha-D-glucosamine(2-) <-> Anteisoheptadecanoyllipoteichoic acid (n=24), linked, N-acetyl-D-glucosamine + 24 proton + 24 UDP  (cytosol)
   Genes: g.2973.peg.3786
   MetaNetX MNXR67458

15. isotetradecanoyl-lipoteichoic acid synthesis (n=24), linked, N-acetylglucosamine substituted, EC 2.7.8.-
   Isotetradecanoyllipoteichoic acid (n=24), linked, unsubstituted + 24 UDP-N-acetyl-alpha-D-glucosamine(2-) <-> 24 proton + Isotetradecanoyllipoteichoic acid (n=24), linked, N-acetyl-D-glucosamine + 24 UDP  (cytosol)
   Genes: g.2973.peg.3786
   MetaNetX MNXR67459

16. isopentadecanoyl-lipoteichoic acid synthesis (n=24), linked, N-acetylglucosamine substituted, EC 2.7.8.-
   Isopentadecanoyllipoteichoic acid (n=24), linked, unsubstituted + 24 UDP-N-acetyl-alpha-D-glucosamine(2-) <-> 24 proton + Isopentadecanoyllipoteichoic acid (n=24), linked, N-acetyl-D-glucosamine + 24 UDP  (cytosol)
   Genes: g.2973.peg.3786
   MetaNetX MNXR67460

17. isohexadecanoyl-lipoteichoic acid synthesis (n=24), linked, N-acetylglucosamine substituted, EC 2.7.8.-
   Isohexadecanoyllipoteichoic acid (n=24), linked, unsubstituted + 24 UDP-N-acetyl-alpha-D-glucosamine(2-) <-> 24 proton + Isohexadecanoyllipoteichoic acid (n=24), linked, N-acetyl-D-glucosamine + 24 UDP  (cytosol)
   Genes: g.2973.peg.3786
   MetaNetX MNXR67462

18. isoheptadecanoyl-lipoteichoic acid synthesis (n=24), linked, N-acetylglucosamine substituted, EC 2.7.8.-
   Isoheptadecanoyllipoteichoic acid (n=24), linked, unsubstituted + 24 UDP-N-acetyl-alpha-D-glucosamine(2-) <-> 24 proton + Isoheptadecanoyllipoteichoic acid (n=24), linked, N-acetyl-D-glucosamine + 24 UDP  (cytosol)
   Genes: g.2973.peg.3786
   MetaNetX MNXR67457

19. UDP-N-acetylenolpyruvoylglucosamine reductase, EC 1.1.1.158
   proton + Nicotinamide adenine dinucleotide phosphate - reduced + UDP-N-acetyl-3-O-(1-carboxyvinyl)-D-glucosamine -> Nicotinamide adenine dinucleotide phosphate + UDP-N-acetylmuramate  (cytosol)
   Genes: g.2973.peg.1931
   MetaNetX MNXR55988

20. UDP-N-acetylmuramoyl-L-alanine synthetase, EC 6.3.2.8
   L-alanine + ATP + UDP-N-acetylmuramate -> ADP + proton + hydrogenphosphate + UDP-N-acetylmuramoyl-L-alanine  (cytosol)
   Genes: g.2973.peg.3933
   MetaNetX MNXR55986

21. UDP-N-acetylmuramoyl-L-alanyl-D-glutamate synthetase, EC 6.3.2.9
   ATP + D-Glutamate + UDP-N-acetylmuramoyl-L-alanine -> ADP + proton + hydrogenphosphate + UDP-N-acetylmuramoyl-L-alanyl-D-glutamate  (cytosol)
   Genes: g.2973.peg.3543
   MetaNetX MNXR5205

22. UDP-N-acetylmuramoyl-L-alanyl-D-glutamyl-meso-2,6-diaminopimelate synthetase, EC 6.3.2.13
   meso-2,6-Diaminoheptanedioate + ATP + UDP-N-acetylmuramoyl-L-alanyl-D-glutamate -> ADP + proton + hydrogenphosphate + UDP-N-acetylmuramoyl-L-alanyl-D-gamma-glutamyl-meso-2,6-diaminopimelate  (cytosol)
   Genes: g.2973.peg.3705
   MetaNetX MNXR5186

23. UDP-N-acetylmuramoyl-L-alanyl-D-glutamyl-meso-2,6-diaminopimeloyl-D-alanyl-D-alanine synthetase, EC 6.3.2.15
   D-Alanyl-D-alanine + ATP + UDP-N-acetylmuramoyl-L-alanyl-D-gamma-glutamyl-meso-2,6-diaminopimelate -> ADP + proton + hydrogenphosphate + UDP-N-acetylmuramoyl-L-alanyl-D-glutamyl-meso-2,6-diaminopimeloyl-D-alanyl-D-alanine  (cytosol)
   Genes: g.2973.peg.3588
   MetaNetX MNXR5251

24. phospho-N-acetylmuramoyl-pentapeptide-transferase (meso-2,6-diaminopimelate), EC 2.7.8.13
   Undecaprenyl phosphate + UDP-N-acetylmuramoyl-L-alanyl-D-glutamyl-meso-2,6-diaminopimeloyl-D-alanyl-D-alanine -> Undecaprenyl-diphospho-N-acetylmuramoyl-L-alanyl-D-glutamyl-meso-2,6-diaminopimeloyl-D-alanyl-D-alanine + UMP  (cytosol)
   Genes: g.2973.peg.3638
   MetaNetX MNXR4101

25. UDP-N-acetylglucosamine-N-acetylmuramyl-(pentapeptide)pyrophosphoryl-undecaprenol N-acetylglucosamine transferase, EC 2.4.1.227
   UDP-N-acetyl-alpha-D-glucosamine(2-) + Undecaprenyl-diphospho-N-acetylmuramoyl-L-alanyl-D-glutamyl-meso-2,6-diaminopimeloyl-D-alanyl-D-alanine -> proton + Undecaprenyl-diphospho-N-acetylmuramoyl-(N-acetylglucosamine)-L-ala-D-glu-meso-2,6-diaminopimeloyl-D-ala-D-ala + UDP  (cytosol)
   Genes: g.2973.peg.3696
   MetaNetX MNXR55985

26. glutamine synthetase (uaagmda), EC 6.3.1.2
   ATP + Ammonium + Undecaprenyl-diphospho-N-acetylmuramoyl-(N-acetylglucosamine)-L-ala-D-glu-meso-2,6-diaminopimeloyl-D-ala-D-ala -> ADP + proton + hydrogenphosphate + Undecaprenyl-diphospho-N-acetylmuramoyl-(N-acetylglucosamine)-L-alanyl-D-glutaminyl-meso-2,6-diaminopimeloyl-D-alanyl-D-alanine  (cytosol)
   Genes: g.2973.peg.2887
   MetaNetX MNXR83021

27. Peptidoglycan subunit synthesis
   Peptidoglycan polymer (n-1 subunits) + proton + Undecaprenyl-diphospho-N-acetylmuramoyl-(N-acetylglucosamine)-L-ala-D-glu-meso-2,6-diaminopimeloyl-D-ala-D-ala -> Peptidoglycan polymer (n subunits) + Carbon dioxide + Undecaprenyl diphosphate  (cytosol)
   Genes: g.2973.peg.4086 or g.2973.peg.731 or g.2973.peg.4784
   MetaNetX MNXR67415

28. undecaprenyl-diphosphatase, EC 3.6.1.27
   Water + Undecaprenyl diphosphate -> proton + hydrogenphosphate + Undecaprenyl phosphate  (cytosol)
   Genes: g.2973.peg.1184 or g.2973.peg.3640
   MetaNetX MNXR55989

29. UDP-N-acetylglucosamine:undecaprenylphosphate N-acetylglucosamine -1-phosphate transferase, EC 2.7.8.33
   UDP-N-acetyl-alpha-D-glucosamine(2-) + Undecaprenyl phosphate -> UMP + Undecaprenyl diphospho N-acetyl-glucosamine  (cytosol)
   Genes: g.2973.peg.3786
   MetaNetX MNXR81467

30. phospho-N-acetylmuramoyl-pentapeptide-transferase (gamma-glutamate), EC 2.7.8.13
   UDP-N-acetylmuramoyl-L-alanyl-gamma-D-glutamyl-L-lysyl-D-alanyl-D-alanine + Undecaprenyl phosphate -> Undecaprenyl-diphospho-N-acetylmuramoyl-L-alanyl-gamma-D-glutamyl-L-lysyl-D-alanyl-D-alanine + UMP  (cytosol)
   Genes: g.2973.peg.3638
   MetaNetX MNXR55822

31. UDP-N-acetylglucosamine-N-acetylmuramyl-(pentapeptide)pyrophosphoryl-undecaprenol N-acetylglucosamine transferase, EC 2.4.1.227
   Undecaprenyl-diphospho-N-acetylmuramoyl-L-alanyl-gamma-D-glutamyl-L-lysyl-D-alanyl-D-alanine + UDP-N-acetyl-alpha-D-glucosamine(2-) -> proton + Undecaprenyl-diphospho-N-acetylmuramoyl-(N-acetylglucosamine)-L-alanyl-gamma-D-glutamyl-L-lysyl-D-alanyl-D-alanine + UDP  (cytosol)
   Genes: g.2973.peg.3696
   MetaNetX MNXR55984

32. glutamine synthetase (uaaGgla), EC 6.3.1.2
   ATP + Ammonium + Undecaprenyl-diphospho-N-acetylmuramoyl-(N-acetylglucosamine)-L-alanyl-gamma-D-glutamyl-L-lysyl-D-alanyl-D-alanine -> ADP + proton + hydrogenphosphate + Undecaprenyl-diphospho-N-acetylmuramoyl-(N-acetylglucosamine)-L-alanyl-D-isoglutaminyl-L-lysyl-D-alanyl-D-alanine  (cytosol)
   Genes: g.2973.peg.2887
   MetaNetX MNXR83020

33. Undecaprenyl diphosphate synthase, EC 2.5.1.31
   Farnesyl diphosphate + 8 Isopentenyl diphosphate -> 8 Diphosphate + Undecaprenyl diphosphate  (cytosol)
   Genes: g.2973.peg.2609
   MetaNetX MNXR55990

34. URFGTT, EC 2.1.1.-
   2-Octaprenyl-6-methoxy-1,4-benzoquinone + S-Adenosyl-L-methionine -> 2-Octaprenyl-3-methyl-6-methoxy-1,4-benzoquinone + S-Adenosyl-L-homocysteine + proton  (cytosol)
   Genes: 688245.4.923_13.peg
   MetaNetX MNXR56039

Subsystem: Cell wall biosynthesis